Pathway: Lipoic acid metabolism - Sus scrofa (pig)
KEGG pathway ssc00785
Organism: Sus scrofa (pig) (Eukaryotes > Animals > Mammals > Artiodactyla)
Genes are placed on KEGG's reference pathway by orthology. The organism may not use every step.
Class: Metabolism > Metabolism of cofactors and vitamins

Pyruvate oxidation, pyruvate => acetyl-CoA (module M00307, complete in this genome)
1) Pyruvate + Thiamin diphosphate => 2-(alpha-Hydroxyethyl)thiamine diphosphate. Pyruvate + Thiamin diphosphate <=> 2-(alpha-Hydroxyethyl)thiamine diphosphate + CO2 (R00014, EC 1.2.4.1). Catalysed by pyruvate dehydrogenase E1 component subunit alpha: PDHA1 (100294678); pyruvate dehydrogenase E1 component subunit beta: PDHB (100516042).
2) 2-(alpha-Hydroxyethyl)thiamine diphosphate + Enzyme N6-(lipoyl)lysine <=> [Dihydrolipoyllysine-residue acetyltransferase] S-acetyldihydrolipoyllysine + Thiamin diphosphate (R03270, EC 1.2.4.1). Catalysed by pyruvate dehydrogenase E1 component subunit alpha: PDHA1; pyruvate dehydrogenase E1 component subunit beta: PDHB.
3) [Dihydrolipoyllysine-residue acetyltransferase] S-acetyldihydrolipoyllysine => Acetyl-CoA + Enzyme N6-(dihydrolipoyl)lysine. Acetyl-CoA + Enzyme N6-(dihydrolipoyl)lysine <=> CoA + [Dihydrolipoyllysine-residue acetyltransferase] S-acetyldihydrolipoyllysine (R02569, EC 2.3.1.12). Catalysed by pyruvate dehydrogenase E2 component (dihydrolipoyllysine-residue acetyltransferase): DLAT (397054).
* Alternative to steps 1-3: Pyruvate => Acetyl-CoA. Pyruvate + CoA + NAD+ <=> Acetyl-CoA + CO2 + NADH + H+ (R00209, EC 1.2.1.104). Catalysed by pyruvate dehydrogenase E1 component subunit alpha: PDHA1; pyruvate dehydrogenase E1 component subunit beta: PDHB; dihydrolipoyl dehydrogenase: DLD (397129); pyruvate dehydrogenase E2 component (dihydrolipoyllysine-residue acetyltransferase): DLAT.
4) Enzyme N6-(dihydrolipoyl)lysine <=> Enzyme N6-(lipoyl)lysine. Enzyme N6-(dihydrolipoyl)lysine + NAD+ <=> Enzyme N6-(lipoyl)lysine + NADH + H+ (R07618, EC 1.8.1.4). Catalysed by dihydrolipoyl dehydrogenase: DLD.

Glycine cleavage system (module M00621, complete in this genome)
1) Glycine + Lipoylprotein <=> [Protein]-S8-aminomethyldihydrolipoyllysine + CO2 (R03425, EC 1.4.4.2). Catalysed by glycine cleavage system P protein (glycine dehydrogenase): GLDC (100155425).
2) [Protein]-S8-aminomethyldihydrolipoyllysine + Tetrahydrofolate <=> Dihydrolipoylprotein + 5,10-Methylenetetrahydrofolate + Ammonia (R04125, EC 2.1.2.10). Catalysed by glycine cleavage system T protein (aminomethyltransferase): AMT (396679).
3) Dihydrolipoylprotein <=> Lipoylprotein. Dihydrolipoylprotein + NAD+ <=> Lipoylprotein + NADH + H+ (R03815, EC 1.8.1.4). Catalysed by dihydrolipoyl dehydrogenase: DLD.
4) From the substrate of step 2: Glycine + Tetrahydrofolate => Ammonia + 5,10-Methylenetetrahydrofolate. Glycine + Tetrahydrofolate + NAD+ <=> 5,10-Methylenetetrahydrofolate + Ammonia + CO2 + NADH + H+ (R01221, EC 1.4.1.27). Catalysed by glycine cleavage system P protein (glycine dehydrogenase): GLDC; dihydrolipoyl dehydrogenase: DLD; glycine cleavage system T protein (aminomethyltransferase): AMT; glycine cleavage system H protein: 106505596, GCSH (110261260).

Lipoic acid biosynthesis, animals and bacteria, octanoyl-ACP => dihydrolipoyl-H => dihydrolipoyl-E2 (module M00883, complete in this genome)
1) Octanoyl-[acp] => [Glycine cleavage system H]-N6-octanoyl-L-lysine. Octanoyl-[acp] + Glycine cleavage system H <=> [Glycine cleavage system H]-N6-octanoyl-L-lysine + Acyl-carrier protein (R12428, EC 2.3.1.181). Catalysed by lipoyl(octanoyl) transferase 2: LIPT2 (100739011).
2) [Glycine cleavage system H]-N6-octanoyl-L-lysine => Dihydrolipoylprotein. [Glycine cleavage system H]-N6-octanoyl-L-lysine + [Fe-S] cluster scaffold protein carrying a [4Fe-4S]2+ cluster + 2 S-Adenosyl-L-methionine + 2 Reduced [2Fe-2S] ferredoxin + 8 H+ <=> Dihydrolipoylprotein + [Fe-S] cluster scaffold protein + 2 Hydrogen sulfide + 4 Fe2+ + 2 L-Methionine + 2 5'-Deoxyadenosine + 2 Oxidized [2Fe-2S] ferredoxin (R12424, EC 2.8.1.8). Catalysed by lipoyl synthase: LIAS (100627627).
3) Dihydrolipoylprotein => Enzyme N6-(dihydrolipoyl)lysine. Dihydrolipoylprotein + Lipoyl-carrier protein E2 <=> Glycine cleavage system H + Enzyme N6-(dihydrolipoyl)lysine (R12432, EC 2.3.1.204). Catalysed by lipoyltransferase 1: LIPT1 (100622302).

Lipoic acid biosynthesis, plants and bacteria, octanoyl-ACP => dihydrolipoyl-E2/H (module M00881, partly present)
1) Octanoyl-[acp] => [Lipoyl-carrier protein E2]-N6-octanoyl-L-lysine. Octanoyl-[acp] + Lipoyl-carrier protein E2 <=> [Lipoyl-carrier protein E2]-N6-octanoyl-L-lysine + Acyl-carrier protein (R12427, EC 2.3.1.181). Catalysed by lipoyltransferase 1: LIPT1.
2) [Lipoyl-carrier protein E2]-N6-octanoyl-L-lysine => Enzyme N6-(dihydrolipoyl)lysine. [Lipoyl-carrier protein E2]-N6-octanoyl-L-lysine + [Fe-S] cluster scaffold protein carrying a [4Fe-4S]2+ cluster + 2 S-Adenosyl-L-methionine + 2 Reduced [2Fe-2S] ferredoxin + 8 H+ <=> Enzyme N6-(dihydrolipoyl)lysine + [Fe-S] cluster scaffold protein + 2 Hydrogen sulfide + 4 Fe2+ + 2 L-Methionine + 2 5'-Deoxyadenosine + 2 Oxidized [2Fe-2S] ferredoxin (R12423, EC 2.8.1.8). Catalysed by lipoyl synthase: LIAS.
3) From the substrate of step 1: Octanoyl-[acp] => [Glycine cleavage system H]-N6-octanoyl-L-lysine. Reaction R12428 (LIPT2), as in step 1 of module M00883.
4) [Glycine cleavage system H]-N6-octanoyl-L-lysine => Dihydrolipoylprotein. Reaction R12424 (LIAS), as in step 2 of module M00883.

Further reactions
* Links Enzyme N6-(dihydrolipoyl)lysine + 2-Methylpropanoyl-CoA and [Dihydrolipoyllysine-residue (2-methylpropanoyl)transferase] S-(2-methylpropanoyl)dihydrolipoyllysine. 2-Methylpropanoyl-CoA + Enzyme N6-(dihydrolipoyl)lysine <=> CoA + [Dihydrolipoyllysine-residue (2-methylpropanoyl)transferase] S-(2-methylpropanoyl)dihydrolipoyllysine (R02662, EC 2.3.1.168). Catalysed by 2-oxoisovalerate dehydrogenase E2 component (dihydrolipoyl transacylase): DBT (100156530).
* Links Enzyme N6-(dihydrolipoyl)lysine + (S)-2-Methylbutanoyl-CoA and [Dihydrolipoyllysine-residue (2-methylpropanoyl)transferase] S-(2-methylbutanoyl)dihydrolipoyllysine. (S)-2-Methylbutanoyl-CoA + Enzyme N6-(dihydrolipoyl)lysine <=> CoA + [Dihydrolipoyllysine-residue (2-methylpropanoyl)transferase] S-(2-methylbutanoyl)dihydrolipoyllysine (R03174, EC 2.3.1.168). Catalysed by 2-oxoisovalerate dehydrogenase E2 component (dihydrolipoyl transacylase): DBT.
* Links Enzyme N6-(dihydrolipoyl)lysine + 3-Methylbutanoyl-CoA and [Dihydrolipoyllysine-residue (2-methylpropanoyl)transferase] S-(3-methylbutanoyl)dihydrolipoyllysine. 3-Methylbutanoyl-CoA + Enzyme N6-(dihydrolipoyl)lysine <=> CoA + [Dihydrolipoyllysine-residue (2-methylpropanoyl)transferase] S-(3-methylbutanoyl)dihydrolipoyllysine (R04097, EC 2.3.1.168). Catalysed by 2-oxoisovalerate dehydrogenase E2 component (dihydrolipoyl transacylase): DBT.
* 2-Oxoglutarate + Thiamin diphosphate => 3-Carboxy-1-hydroxypropyl-ThPP. 2-Oxoglutarate + Thiamin diphosphate <=> 3-Carboxy-1-hydroxypropyl-ThPP + CO2 (R00621, EC 1.2.4.2). Catalysed by 2-oxoglutarate dehydrogenase E1 component: OGDH (100515636), OGDHL (100521870).
* 3-Carboxy-1-hydroxypropyl-ThPP + Enzyme N6-(lipoyl)lysine <=> [Dihydrolipoyllysine-residue succinyltransferase] S-succinyldihydrolipoyllysine + Thiamin diphosphate (R03316, EC 1.2.4.2). Catalysed by 2-oxoglutarate dehydrogenase E1 component: OGDH, OGDHL.
* Links Thiamin diphosphate + 3-Methyl-2-oxobutanoic acid and 2-Methyl-1-hydroxypropyl-ThPP. 3-Methyl-2-oxobutanoic acid + Thiamin diphosphate <=> 2-Methyl-1-hydroxypropyl-ThPP + CO2 (R07599, EC 1.2.4.4). Catalysed by 2-oxoisovalerate dehydrogenase E1 component subunit alpha: BCKDHA (100142666); 2-oxoisovalerate dehydrogenase E1 component subunit beta: BCKDHB (100142669).
* Links 2-Methyl-1-hydroxypropyl-ThPP + Enzyme N6-(lipoyl)lysine and Thiamin diphosphate + [Dihydrolipoyllysine-residue (2-methylpropanoyl)transferase] S-(2-methylpropanoyl)dihydrolipoyllysine. 2-Methyl-1-hydroxypropyl-ThPP + Enzyme N6-(lipoyl)lysine <=> [Dihydrolipoyllysine-residue (2-methylpropanoyl)transferase] S-(2-methylpropanoyl)dihydrolipoyllysine + Thiamin diphosphate (R07600, EC 1.2.4.4). Catalysed by 2-oxoisovalerate dehydrogenase E1 component subunit alpha: BCKDHA; 2-oxoisovalerate dehydrogenase E1 component subunit beta: BCKDHB.
* Links Thiamin diphosphate + 4-Methyl-2-oxopentanoate and 3-Methyl-1-hydroxybutyl-ThPP. 4-Methyl-2-oxopentanoate + Thiamin diphosphate <=> 3-Methyl-1-hydroxybutyl-ThPP + CO2 (R07601, EC 1.2.4.4). Catalysed by 2-oxoisovalerate dehydrogenase E1 component subunit alpha: BCKDHA; 2-oxoisovalerate dehydrogenase E1 component subunit beta: BCKDHB.
* Links 3-Methyl-1-hydroxybutyl-ThPP + Enzyme N6-(lipoyl)lysine and Thiamin diphosphate + [Dihydrolipoyllysine-residue (2-methylpropanoyl)transferase] S-(3-methylbutanoyl)dihydrolipoyllysine. 3-Methyl-1-hydroxybutyl-ThPP + Enzyme N6-(lipoyl)lysine <=> [Dihydrolipoyllysine-residue (2-methylpropanoyl)transferase] S-(3-methylbutanoyl)dihydrolipoyllysine + Thiamin diphosphate (R07602, EC 1.2.4.4). Catalysed by 2-oxoisovalerate dehydrogenase E1 component subunit alpha: BCKDHA; 2-oxoisovalerate dehydrogenase E1 component subunit beta: BCKDHB.
* Links Thiamin diphosphate + (S)-3-Methyl-2-oxopentanoic acid and 2-Methyl-1-hydroxybutyl-ThPP. (S)-3-Methyl-2-oxopentanoic acid + Thiamin diphosphate <=> 2-Methyl-1-hydroxybutyl-ThPP + CO2 (R07603, EC 1.2.4.4). Catalysed by 2-oxoisovalerate dehydrogenase E1 component subunit alpha: BCKDHA; 2-oxoisovalerate dehydrogenase E1 component subunit beta: BCKDHB.
* Links 2-Methyl-1-hydroxybutyl-ThPP + Enzyme N6-(lipoyl)lysine and Thiamin diphosphate + [Dihydrolipoyllysine-residue (2-methylpropanoyl)transferase] S-(2-methylbutanoyl)dihydrolipoyllysine. 2-Methyl-1-hydroxybutyl-ThPP + Enzyme N6-(lipoyl)lysine <=> [Dihydrolipoyllysine-residue (2-methylpropanoyl)transferase] S-(2-methylbutanoyl)dihydrolipoyllysine + Thiamin diphosphate (R07604, EC 1.2.4.4). Catalysed by 2-oxoisovalerate dehydrogenase E1 component subunit alpha: BCKDHA; 2-oxoisovalerate dehydrogenase E1 component subunit beta: BCKDHB.
* Thiamin diphosphate + 2-Oxoadipate => 4-Carboxy-1-hydroxybutyryl-ThPP. 2-Oxoadipate + Thiamin diphosphate <=> 4-Carboxy-1-hydroxybutyryl-ThPP + CO2 (R13166, EC 1.2.4.-). Catalysed by 2-oxoadipate dehydrogenase E1 component: DHTKD1 (102166829).
* 4-Carboxy-1-hydroxybutyryl-ThPP + Enzyme N6-(lipoyl)lysine <=> [Dihydrolipoyllysine-residue succinyltransferase] S-glutaryldihydrolipoyllysine + Thiamin diphosphate (R13167, EC 1.2.4.-). Catalysed by 2-oxoadipate dehydrogenase E1 component: DHTKD1.
* [Dihydrolipoyllysine-residue succinyltransferase] S-glutaryldihydrolipoyllysine => Enzyme N6-(dihydrolipoyl)lysine + Glutaryl-CoA. Glutaryl-CoA + Enzyme N6-(dihydrolipoyl)lysine <=> CoA + [Dihydrolipoyllysine-residue succinyltransferase] S-glutaryldihydrolipoyllysine (R02571, EC 2.3.1.61). Catalysed by 2-oxoglutarate dehydrogenase E2 component (dihydrolipoamide succinyltransferase): DLST (397690).
* [Dihydrolipoyllysine-residue succinyltransferase] S-succinyldihydrolipoyllysine => Succinyl-CoA + Enzyme N6-(dihydrolipoyl)lysine. Succinyl-CoA + Enzyme N6-(dihydrolipoyl)lysine <=> CoA + [Dihydrolipoyllysine-residue succinyltransferase] S-succinyldihydrolipoyllysine (R02570, EC 2.3.1.61). Catalysed by 2-oxoglutarate dehydrogenase E2 component (dihydrolipoamide succinyltransferase): DLST.
* Lipoyl-AMP => Enzyme N6-(lipoyl)lysine. Lipoyl-AMP + Lipoyl-carrier protein E2 <=> Enzyme N6-(lipoyl)lysine + AMP (R12450). Catalysed by lipoyltransferase 1: LIPT1.

Modules complete in this genome
* Glycine cleavage system (M00621)
* Pyruvate oxidation, pyruvate => acetyl-CoA (M00307)
* Lipoic acid biosynthesis, eukaryotes, octanoyl-ACP => dihydrolipoyl-H (M00882)
* Lipoic acid biosynthesis, animals and bacteria, octanoyl-ACP => dihydrolipoyl-H => dihydrolipoyl-E2 (M00883)
